Protein export - Bacteroidetes bacterium
KEGG pathway bbau03060
Organism: Bacteroidetes bacterium (Prokaryotes > Bacteria > Bacteroidota > unclassified Bacteroidetes)
Genes are placed on KEGG's reference pathway by orthology. The organism may not use every step.
Class: Genetic Information Processing > Folding, sorting and degradation

The protein export is the active transport of proteins from the cytoplasm to the exterior of the cell, or to the periplasmic compartment in Gram-negative bacteria. The sec dependent pathway is the general protein export system that transports newly synthesized proteins into or across the cell membrane. The translocation channel is formed from a conserved trimeric membrane protein complex, called the Sec61/SecY complex. The twin-arginine translocation (Tat) pathway is another protein transport system that transports folded proteins in bacteria, archaea, and chloroplasts. Many Tat systems comprise three functionally different membrane proteins, TatA, TatB, and TatC, but TatA and TatE seem to have overlapping functions, with TatA having by far the more important role.

Genes:
AEM51_03170: preprotein translocase subunit SecY [K03076]
AEM51_09700: hypothetical protein [K03073]
AEM51_11990: hypothetical protein [K03075]
AEM51_11820: preprotein translocase subunit SecD [K12257]
AEM51_06130: hypothetical protein [K03210]
AEM51_04385: hypothetical protein [K03217]
AEM51_09600: signal recognition particle [K03106; EC 3.6.5.4]
AEM51_04775: cell division protein FtsY [K03110]
AEM51_13610: hypothetical protein [K03116]
AEM51_12995: preprotein translocase subunit TatC [K03118]
AEM51_08950: hypothetical protein [K03100; EC 3.4.21.89]
AEM51_10815: peptidase A8 [K03101; EC 3.4.23.36]
